Organism: Anaeromicrobium sediminis. Proteins placed by automatic annotation (unreviewed entries).

Sub-pathway: CTP from cytidine
Step 1 of 3: uridine/cytidine kinase (EC 2.7.1.48). Genes: udk (CCE28_00425, A0A267MNF7)
  cytidine + ATP = CMP + ADP + H(+) [RHEA:24674]
  uridine + ATP = UMP + ADP + H(+) [RHEA:16825]

Pathway: CTP biosynthesis via salvage pathway (pyrimidine metabolism) in Anaeromicrobium sediminis.
